Organism: Olsenella porci. Proteins placed by automatic annotation (unreviewed entries).

Sub-pathway: 7,8-dihydrofolate from 2-amino-4-hydroxy-6-hydroxymethyl-7,8-dihydropteridine diphosphate and 4-aminobenzoate
Step 1 of 2: dihydropteroate synthase (EC 2.5.1.15); 2-amino-4-hydroxy-6-hydroxymethyldihydropteridine diphosphokinase (EC 2.7.6.3). Genes: folP (FYJ68_00145, A0A6N7XNK9)
  (7,8-dihydropterin-6-yl)methyl diphosphate + 4-aminobenzoate = 7,8-dihydropteroate + diphosphate [RHEA:19949]
  6-hydroxymethyl-7,8-dihydropterin + ATP = (7,8-dihydropterin-6-yl)methyl diphosphate + AMP + H(+) [RHEA:11412]

Not placed at a step:
Other members. Genes: FYJ68_08550 (A0A6N7XC37)

Pathway: tetrahydrofolate biosynthesis (cofactor biosynthesis) in Olsenella porci.
